Hydrogen sulfide biosynthesis in Vreelandella hamiltonii

Class: Sulfur metabolism. Proteins placed by automatic annotation (unreviewed entries).

Sub-pathway: sulfite from sulfate
Step 1 of 3: sulfate adenylyltransferase (EC 2.7.7.4). Genes: cysN (GCM10007157_08660, A0A8H9I1P5), cysD (GCM10007157_08670, A0A8H9LS51)
  sulfate + ATP + H(+) = adenosine 5'-phosphosulfate + diphosphate [RHEA:18133]
